# Cell cycle organisation > DNA replication > endoreduplication

Organism: Ceratophyllum demersum
Source: MapMan bin assignment (PLAZA 5.0)

Cell cycle organisation > DNA replication > endoreduplication > somatic DNA topoisomerase VI complex (1):
- CDE04G0998

Identifier: 13.2.6
Parent bin: Cell cycle organisation > DNA replication
Child terms with annotated genes: Cell cycle organisation > DNA replication > endoreduplication > somatic DNA topoisomerase VI complex (1)
